Organism: Homo sapiens
Evidence: text mining, prediction, high-throughput screens or automatic expansion of pathway diagrams; not curated as such by hand

Text-mined or predicted regulation:
- Transcription factors without a cited paper, each regulates transcription of [this gene product]: CEBPA, CTCF, E2F1, E2F4, ETS1, FOS, FOXA1, GATA3, HNF4A, SPI1, STAT1, TFAP2C, TP53 [PAZAR, DoRothEA confidence D]; EGR1 [HOCOMOCO, PAZAR, DoRothEA confidence C]

Target: MOCS2
Identifier: O96007
Protein name: Molybdopterin synthase catalytic subunit